Carbohydrate-active enzymes of one genome, by CAZy family (locus or protein name [GenBank protein]).
Glycoside Hydrolases (GH) in 42 proteins; GlycosylTransferases (GT) in 35 proteins; Carbohydrate Esterases (CE) in 5 proteins; Auxiliary Activitys (AA) in 1 proteins; Carbohydrate-Binding Modules (CBM) in 9 proteins

GH1 (7): ABVR74_05025 [XCI37588.1]; ABVR74_08310 [XCI35936.1]; ABVR74_08975 [XCI36065.1]; ABVR74_10395 [XCI36315.1]; ABVR74_11575 [XCI36535.1]; ABVR74_04875 [XCI37558.1]; ABVR74_03620 [XCI37320.1]
GH2 (1): ABVR74_01810 [XCI36983.1]
GH3 (1): ABVR74_10210 [XCI36281.1]
GH8 (2): ABVR74_09770 [XCI36214.1]; ABVR74_05610 [XCI37697.1]
GH13 (5): ABVR74_03585 [XCI37313.1]; ABVR74_04860 [XCI37555.1]; ABVR74_05880 [XCI37750.1]; ABVR74_03570 [XCI37844.1]; ABVR74_03580 [XCI37312.1]
GH18+CBM5 (1): ABVR74_01975 [XCI37013.1]
GH20 (1): ABVR74_04855 [XCI37554.1]
GH23 (1): ABVR74_09570 [XCI36176.1]
GH25 (2): ABVR74_06740 [XCI35636.1]; ABVR74_11365 [XCI36495.1]
GH32 (1): ABVR74_09075 [XCI36084.1]
GH38 (1): ABVR74_04835 [XCI37550.1]
GH43 (1): ABVR74_07505 [XCI35780.1]
GH43+CBM91 (1): ABVR74_04775 [XCI37539.1]
GH65 (2): ABVR74_10330 [XCI36303.1]; ABVR74_03590 [XCI37314.1]
GH73 (2): ABVR74_02165 [XCI37040.1]; ABVR74_05275 [XCI37631.1]
GH73+CBM50+CBM50+CBM50 (2): ABVR74_10140 [XCI36267.1]; ABVR74_11115 [XCI36449.1]
GH77 (1): ABVR74_08915 [XCI36054.1]
GH78 (1): ABVR74_08985 [XCI36067.1]
GH85+CBM32 (1): ABVR74_04865 [XCI37556.1]
GH92 (1): ABVR74_04820 [XCI37548.1]
GH125 (1): ABVR74_04830 [XCI37848.1]
GH170 (2): ABVR74_11595 [XCI36539.1]; ABVR74_06790 [XCI35646.1]
GHnc (1): ABVR74_02650 [XCI37134.1]
GT2 (14): ABVR74_11430 [XCI36507.1]; ABVR74_07560 [XCI35791.1]; ABVR74_11450 [XCI36511.1]; ABVR74_11910 [XCI36598.1]; ABVR74_09180 [XCI36105.1]; ABVR74_11820 [XCI36582.1]; ABVR74_05805 [XCI37735.1]; ABVR74_11420 [XCI36505.1]; ABVR74_11385 [XCI36498.1]; ABVR74_09085 [XCI36086.1]; ABVR74_07555 [XCI35790.1]; ABVR74_09775 [XCI36215.1]; ABVR74_07805 [XCI35839.1]; ABVR74_07150 [XCI35715.1]
GT2+GT2 (1): ABVR74_07540 [XCI35787.1]
GT4 (8): ABVR74_00700 [XCI36776.1]; ABVR74_05035 (Asp1) [XCI37590.1]; ABVR74_11390 [XCI36499.1]; ABVR74_04360 [XCI37458.1]; ABVR74_00705 [XCI36777.1]; ABVR74_11400 [XCI36501.1]; ABVR74_05030 [XCI37589.1]; ABVR74_11455 (Cps2T) [XCI36512.1]
GT5 (1): ABVR74_08900 (GlgA) [XCI36051.1]
GT8 (1): ABVR74_04365 [XCI37459.1]
GT28 (1): ABVR74_04205 (MurG) [XCI37429.1]
GT35 (1): ABVR74_08895 [XCI36050.1]
GT51 (3): ABVR74_10550 [XCI36345.1]; ABVR74_10130 [XCI36265.1]; ABVR74_00840 [XCI36803.1]
GT113 (2): ABVR74_04395 [XCI37465.1]; ABVR74_04400 (fragment) [XCI37466.1]
GT119 (3): ABVR74_07710 [XCI35821.1]; ABVR74_09235 [XCI36116.1]; ABVR74_07660 [XCI35811.1]
CE4 (3): ABVR74_09175 [XCI36104.1]; ABVR74_05615 [XCI37698.1]; ABVR74_11055 [XCI36439.1]
CE9 (1): ABVR74_05375 (NagA) [XCI37651.1]
CE20 (1): ABVR74_05590 [XCI37694.1]
AA10 (1): ABVR74_01970 [XCI37012.1]
CBM34+GH13 (2): ABVR74_08890 [XCI36049.1]; ABVR74_03565 [XCI37310.1]
CBM48+GH13 (1): ABVR74_11720 [XCI36563.1]
CBM50 (1): ABVR74_07570 [XCI35793.1]

Together, these records describe Lactococcus lactis subsp. lactis CBA3648.